# Chromatin organisation > histones > H2A-type histone

Organism: Arabidopsis thaliana
Source: MapMan bin assignment (Mercator4 X4, Ensembl Plants 39)

Genes assigned to this bin (8):
HTA11 HTA6 HTA2 HTA8 HTA13 RAT5 HTA12 HTA4

Identifier: 12.1.2
Parent bin: Chromatin organisation > histones
